4 hydroxyphenylacetate catabolism in Lentimicrobium saccharophilum TBC1
Subsystem of EMBL GEMs Lentimicrobium saccharophilum TBC1, a genome-scale metabolic model of Lentimicrobium saccharophilum TBC1. It holds 4 reactions and 1 gene.
The model file names no subsystems; reactions are grouped by the subsystem or pathway that their identifiers have in BiGG, VMH, KEGG or MetaCyc, so a group may be only a fragment of its pathway.

reaction | equation | compartment | EC | gene rule | PMID
3 4 dihydroxyphenylacetate 2 3 dioxygenase | O2 + 3-4-Dihydroxyphenylacetate → H+ + 2-Hydroxy-5-carboxymethylmuconate-Semialdehyde | cytosol | 1.13.11.15 | - | -
5 carboxy 2 oxohept 3 enedioate decarboxylation | H+ + 5-Carboxy-2-oxohept-3-enedioate → CO2 + 2-Hydroxyhepta-2-4-dienedioate | cytosol | - | WP_062038955.1 | -
2hh24dd hydratase | H2O + 2-Hydroxyhepta-2-4-dienedioate → 4-Hydroxy-2-ketopimelate | cytosol | - | - | -
4h2kpi Lyase | 4-Hydroxy-2-ketopimelate → Pyruvate + Succinic semialdehyde | cytosol | 4.1.2.52 | - | -